Aromatic Compound degradation in Bradyrhizobium erythrophlei GAS478
Subsystem of EMBL GEMs Bradyrhizobium erythrophlei GAS478, a genome-scale metabolic model of Bradyrhizobium erythrophlei GAS478. It holds 11 reactions and 11 genes.
The model file names no subsystems; reactions are grouped by the subsystem or pathway that their identifiers have in BiGG, VMH, KEGG or MetaCyc, so a group may be only a fragment of its pathway.

- 4-Hydroxybenzoate + ATP + CoA => AMP + Diphosphate + 4 hydroxybenoyl CoA in the cytosol. 4-hydroxybenzoate--coenzyme A ligase (EC 6.2.1.27), encoded by WP_074271501.1.
- 6 H+ + 4 hydroxybenoyl CoA + Ferredoxin (reduced form 4:2) => H2O + Benzoyl-CoA + Ferredoxin (oxidized form 4:2) in the cytosol. 4-hydroxybenzoylCoA reducatse, encoded by WP_074276757.1 and WP_074279662.1 and WP_074279944.1.
- CoA + 4 H+ + O-Succinylbenzoyl-CoA <=> Succinyl-CoA + Benzoyl-CoA in the cytosol. Benzoylsuccinyl-CoA thiolase, no gene assigned.
- Succinyl-CoA + Benzylsuccinate <=> Succinate + Benzylsuccinyl-CoA in the cytosol. Benzylsuccinate CoA-transferase (EC 2.8.3.15), no gene assigned.
- NAD+ + Benzyl alcohol <=> H+ + NADH + Benzaldehyde in the cytosol. Benzyl alcohol dehydrogenase (EC 1.1.1.90), encoded by WP_074274687.1 or WP_074280597.1.
- H2O + NAD+ + Benzaldehyde => 2 H+ + NADH + Benzoate in the cytosol. Benzaldehyde dehydrogenase (EC 1.2.1.29), encoded by WP_074271434.1.
- ATP + CoA + 4 H+ + Benzoate => AMP + Diphosphate + Benzoyl-CoA in the cytosol. Benzoate CoA ligase (EC 6.2.1.25), encoded by WP_074271501.1.
- FADH2 + E-Phenylitaconyl-CoA => FAD + Benzylsuccinyl-CoA in the cytosol. Benzylsuccinyl-CoA dehydrogenase, encoded by WP_074277311.1.
- Fumarate + Toluene <=> Benzylsuccinate in the cytosol. Benzylsuccinate synthase (EC 4.1.99.11), no gene assigned.
- H2O + E-Phenylitaconyl-CoA <=> (Hydroxymethylphenyl)succinyl-CoA in the cytosol. Phenylitaconyl-CoA hydratase (EC 4.2.1.-), encoded by WP_074274449.1.
- NAD+ + (Hydroxymethylphenyl)succinyl-CoA <=> H+ + NADH + O-Succinylbenzoyl-CoA in the cytosol. 2-[hydroxy(phenyl)methyl]-succinyl-CoA dehydrogenase, encoded by WP_074280327.1 and WP_074281384.1.

Genes: WP_074276757.1, WP_074279662.1, WP_074279944.1, WP_074271501.1, WP_074274687.1, WP_074280597.1, WP_074271434.1, WP_074277311.1, WP_074280327.1, WP_074281384.1, WP_074274449.1